Glycolysis / Gluconeogenesis - Nocardia yunnanensis
KEGG pathway nyu00010
Organism: Nocardia yunnanensis (Prokaryotes > Bacteria > Actinomycetota > Nocardia)
Projected from a reference pathway through KEGG orthologs, so not all of it need apply to this organism.
Class: Metabolism > Carbohydrate metabolism

Glycolysis (Embden-Meyerhof pathway), glucose => pyruvate (module M00001, complete in this genome):
(1) alpha-D-Glucose => alpha-D-Glucose 6-phosphate. ATP + alpha-D-Glucose <=> ADP + alpha-D-Glucose 6-phosphate (R01786, EC 2.7.1.2). Catalysed by glucokinase: D7D52_06235, D7D52_10450, D7D52_18870. Alternatively: Polyphosphate + alpha-D-Glucose <=> Polyphosphate + alpha-D-Glucose 6-phosphate (R02189, EC 2.7.1.63). Catalysed by polyphosphate glucokinase: D7D52_22840, D7D52_36615.
(2) alpha-D-Glucose 6-phosphate <=> D-Fructose 6-phosphate (R13199, EC 5.3.1.9). Catalysed by glucose-6-phosphate isomerase: D7D52_03125.
(3) D-Fructose 6-phosphate => D-Fructose 1,6-bisphosphate. ATP + D-Fructose 6-phosphate <=> ADP + D-Fructose 1,6-bisphosphate (R00756, EC 2.7.1.11). Catalysed by ATP-dependent phosphofructokinase / diphosphate-dependent phosphofructokinase: D7D52_08735.
(4) D-Fructose 1,6-bisphosphate <=> Glycerone phosphate + D-Glyceraldehyde 3-phosphate (R01068, EC 4.1.2.13). Catalysed by fructose-bisphosphate aldolase, class II: D7D52_10465, D7D52_31270.
(5) Glycerone phosphate <=> D-Glyceraldehyde 3-phosphate. D-Glyceraldehyde 3-phosphate <=> Glycerone phosphate (R01015, EC 5.3.1.1). Catalysed by triosephosphate isomerase (TIM): D7D52_12070.
(6) D-Glyceraldehyde 3-phosphate <=> 3-Phospho-D-glyceroyl phosphate. D-Glyceraldehyde 3-phosphate + Orthophosphate + NAD+ <=> 3-Phospho-D-glyceroyl phosphate + NADH + H+ (R01061, EC 1.2.1.12). Catalysed by glyceraldehyde 3-phosphate dehydrogenase (phosphorylating): gap (D7D52_12060), D7D52_36835.
(7) 3-Phospho-D-glyceroyl phosphate <=> 3-Phospho-D-glycerate. ATP + 3-Phospho-D-glycerate <=> ADP + 3-Phospho-D-glyceroyl phosphate (R01512, EC 2.7.2.3). Catalysed by phosphoglycerate kinase: D7D52_12065.
(8) 3-Phospho-D-glycerate <=> 2-Phospho-D-glycerate. 2-Phospho-D-glycerate <=> 3-Phospho-D-glycerate (R01518, EC 5.4.2.11). Catalysed by 2,3-bisphosphoglycerate-dependent phosphoglycerate mutase: D7D52_06240.
(9) 2-Phospho-D-glycerate <=> Phosphoenolpyruvate. 2-Phospho-D-glycerate <=> Phosphoenolpyruvate + H2O (R00658, EC 4.2.1.11). Catalysed by enolase 1/2/3: D7D52_02250.
(10) Phosphoenolpyruvate => Pyruvate. ATP + Pyruvate <=> ADP + Phosphoenolpyruvate (R00200, EC 2.7.1.40). Catalysed by pyruvate kinase: pyk (D7D52_35145).

Gluconeogenesis, oxaloacetate => fructose-6P (module M00003, complete in this genome):
(1) Oxaloacetate => Phosphoenolpyruvate. GTP + Oxaloacetate <=> GDP + Phosphoenolpyruvate + CO2 (R00431, EC 4.1.1.32). Catalysed by phosphoenolpyruvate carboxykinase (GTP): D7D52_21550. Alternatively: ITP + Oxaloacetate <=> IDP + Phosphoenolpyruvate + CO2 (R00726, EC 4.1.1.32). Catalysed by phosphoenolpyruvate carboxykinase (GTP): D7D52_21550.
(2) Phosphoenolpyruvate <=> 2-Phospho-D-glycerate. Reaction R00658 (D7D52_02250), as in step 9 of module M00001.
(3) 2-Phospho-D-glycerate <=> 3-Phospho-D-glycerate. Reaction R01518 (D7D52_06240), as in step 8 of module M00001.
(4) 3-Phospho-D-glycerate <=> 3-Phospho-D-glyceroyl phosphate. Reaction R01512 (D7D52_12065), as in step 7 of module M00001.
(5) 3-Phospho-D-glyceroyl phosphate <=> D-Glyceraldehyde 3-phosphate. Reaction R01061 (gap, D7D52_36835), as in step 6 of module M00001.
(6) D-Glyceraldehyde 3-phosphate <=> Glycerone phosphate. Reaction R01015 (D7D52_12070), as in step 5 of module M00001.
(7) Glycerone phosphate + D-Glyceraldehyde 3-phosphate <=> D-Fructose 1,6-bisphosphate. Reaction R01068 (D7D52_10465, D7D52_31270), as in step 4 of module M00001.
(8) D-Fructose 1,6-bisphosphate => D-Fructose 6-phosphate. D-Fructose 1,6-bisphosphate + H2O <=> D-Fructose 6-phosphate + Orthophosphate (R00762, EC 3.1.3.11). Catalysed by fructose-1,6-bisphosphatase II: glpX (D7D52_01610); fructose-1,6-bisphosphatase I: D7D52_24365.

Pyruvate oxidation, pyruvate => acetyl-CoA (module M00307, complete in this genome):
(1) Pyruvate + Thiamin diphosphate => 2-(alpha-Hydroxyethyl)thiamine diphosphate. Pyruvate + Thiamin diphosphate <=> 2-(alpha-Hydroxyethyl)thiamine diphosphate + CO2 (R00014, EC 1.2.4.1). Catalysed by pyruvate dehydrogenase E1 component subunit alpha: pdhA (D7D52_32960); pyruvate dehydrogenase E1 component subunit beta: D7D52_32955; pyruvate dehydrogenase E1 component: aceE (D7D52_35250).
(2) 2-(alpha-Hydroxyethyl)thiamine diphosphate + Enzyme N6-(lipoyl)lysine <=> [Dihydrolipoyllysine-residue acetyltransferase] S-acetyldihydrolipoyllysine + Thiamin diphosphate (R03270, EC 1.2.4.1). Catalysed by pyruvate dehydrogenase E1 component subunit alpha: pdhA; pyruvate dehydrogenase E1 component subunit beta: D7D52_32955; pyruvate dehydrogenase E1 component: aceE.
(3) [Dihydrolipoyllysine-residue acetyltransferase] S-acetyldihydrolipoyllysine <=> Acetyl-CoA + Enzyme N6-(dihydrolipoyl)lysine. Acetyl-CoA + Enzyme N6-(dihydrolipoyl)lysine <=> CoA + [Dihydrolipoyllysine-residue acetyltransferase] S-acetyldihydrolipoyllysine (R02569, EC 2.3.1.12). Catalysed by pyruvate dehydrogenase E2 component (dihydrolipoyllysine-residue acetyltransferase): D7D52_32950, sucB (D7D52_33060).
Alternative to steps 1-3: Pyruvate => Acetyl-CoA. Pyruvate + CoA + NAD+ <=> Acetyl-CoA + CO2 + NADH + H+ (R00209, EC 1.2.1.104). Catalysed by pyruvate dehydrogenase E1 component subunit alpha: pdhA; pyruvate dehydrogenase E1 component subunit beta: D7D52_32955; pyruvate dehydrogenase E1 component: aceE; dihydrolipoyl dehydrogenase: lpdA (D7D52_05840), lpdA (D7D52_32965); pyruvate dehydrogenase E2 component (dihydrolipoyllysine-residue acetyltransferase): D7D52_32950, sucB. Alternatively: 2 Reduced ferredoxin + Acetyl-CoA + CO2 + 2 H+ <=> 2 Oxidized ferredoxin + Pyruvate + CoA (R01196, EC 1.2.7.11). Catalysed by 2-oxoglutarate/2-oxoacid ferredoxin oxidoreductase subunit alpha: D7D52_11595; 2-oxoglutarate/2-oxoacid ferredoxin oxidoreductase subunit beta: D7D52_11600.
(4) Enzyme N6-(dihydrolipoyl)lysine <=> Enzyme N6-(lipoyl)lysine. Enzyme N6-(dihydrolipoyl)lysine + NAD+ <=> Enzyme N6-(lipoyl)lysine + NADH + H+ (R07618, EC 1.8.1.4). Catalysed by dihydrolipoyl dehydrogenase: lpdA.

Further reactions:
alpha-D-Glucose <=> beta-D-Glucose (R01602, EC 5.1.3.3). Catalysed by aldose 1-epimerase: D7D52_14775.
beta-D-Glucose => beta-D-Glucose 6-phosphate. ATP + beta-D-Glucose <=> ADP + beta-D-Glucose 6-phosphate (R01600, EC 2.7.1.2). Catalysed by glucokinase: D7D52_06235, D7D52_10450, D7D52_18870.
beta-D-Glucose => beta-D-Glucose 6-phosphate. Polyphosphate + beta-D-Glucose <=> Polyphosphate + beta-D-Glucose 6-phosphate (R02187, EC 2.7.1.63). Catalysed by polyphosphate glucokinase: D7D52_22840, D7D52_36615.
alpha-D-Glucose 6-phosphate <=> beta-D-Glucose 6-phosphate (R02739, EC 5.3.1.9). Catalysed by glucose-6-phosphate isomerase: D7D52_03125.
alpha-D-Glucose 6-phosphate <=> beta-D-Fructose 6-phosphate (R02740, EC 5.3.1.9). Catalysed by glucose-6-phosphate isomerase: D7D52_03125.
D-Fructose 6-phosphate <=> D-Fructose 1,6-bisphosphate. Diphosphate + D-Fructose 6-phosphate <=> Orthophosphate + D-Fructose 1,6-bisphosphate (R00764, EC 2.7.1.90). Catalysed by ATP-dependent phosphofructokinase / diphosphate-dependent phosphofructokinase: D7D52_08735.
Pyruvate <=> Phosphoenolpyruvate. ATP + Pyruvate + H2O <=> AMP + Phosphoenolpyruvate + Orthophosphate (R00199, EC 2.7.9.2). Catalysed by pyruvate, water dikinase: D7D52_08075.
Acetate => Acetyl-CoA. ATP + Acetate + CoA <=> AMP + Diphosphate + Acetyl-CoA (R00235, EC 6.2.1.1). Catalysed by acetyl-CoA synthetase: acs (D7D52_03830), D7D52_34550.
Acetaldehyde <=> Acetate. Acetaldehyde + NAD+ + H2O <=> Acetate + NADH + H+ (R00710, EC 1.2.1.3). Catalysed by aldehyde dehydrogenase (NAD+): D7D52_03635, D7D52_21545.
Acetaldehyde <=> Acetate. Acetaldehyde + NADP+ + H2O <=> Acetate + NADPH + H+ (R00711, EC 1.2.1.-). Catalysed by aldehyde dehydrogenase: D7D52_24535.
Ethanol <=> Acetaldehyde. Ethanol + NADP+ <=> Acetaldehyde + NADPH + H+ (R00746, EC 1.1.1.2). Catalysed by alcohol dehydrogenase (NADP+): D7D52_06020.
Ethanol <=> Acetaldehyde. Ethanol + NAD+ <=> Acetaldehyde + NADH + H+ (R00754, EC 1.1.1.1). Catalysed by alcohol dehydrogenase, propanol-preferring: D7D52_02000.
D-Glucose 1-phosphate <=> alpha-D-Glucose 6-phosphate (R00959, EC 5.4.2.2). Catalysed by phosphoglucomutase: D7D52_32735.
D-Glucose => alpha-D-Glucose 6-phosphate. Protein N(pi)-phospho-L-histidine + D-Glucose <=> Protein histidine + alpha-D-Glucose 6-phosphate (R02738, EC 2.7.1.199). Catalysed by sugar PTS system EIIA component: D7D52_12335.
Salicin => Salicin 6-phosphate. Protein N(pi)-phospho-L-histidine + Salicin <=> Protein histidine + Salicin 6-phosphate (R04394, EC 2.7.1.-). Catalysed by sugar PTS system EIIA component: D7D52_12335.
Arbutin => Arbutin 6-phosphate. Protein N(pi)-phospho-L-histidine + Arbutin <=> Protein histidine + Arbutin 6-phosphate (R05132, EC 2.7.1.-). Catalysed by sugar PTS system EIIA component: D7D52_12335.

Modules complete in this genome:
Glycolysis, core module involving three-carbon compounds (M00002)
Gluconeogenesis, oxaloacetate => fructose-6P (M00003)
Glycolysis (Embden-Meyerhof pathway), glucose => pyruvate (M00001)
Pyruvate oxidation, pyruvate => acetyl-CoA (M00307)
